Pathway: Lysine degradation - Phyllostomus discolor (pale spear-nosed bat)
KEGG pathway pdic00310
Organism: Phyllostomus discolor (pale spear-nosed bat) (Eukaryotes > Animals > Mammals > Chiroptera)
Projected from a reference pathway through KEGG orthologs, so not all of it need apply to this organism.
Class: Metabolism > Amino acid metabolism

Lysine degradation, lysine => saccharopine => acetoacetyl-CoA (module M00032, complete in this genome)
1) L-Lysine => N6-(L-1,3-Dicarboxypropyl)-L-lysine. N6-(L-1,3-Dicarboxypropyl)-L-lysine + NADP+ + H2O <=> L-Lysine + 2-Oxoglutarate + NADPH + H+ (R00716, EC 1.5.1.8). Catalysed by alpha-aminoadipic semialdehyde synthase: AASS (114507757).
2) N6-(L-1,3-Dicarboxypropyl)-L-lysine <=> L-2-Aminoadipate 6-semialdehyde. N6-(L-1,3-Dicarboxypropyl)-L-lysine + NAD+ + H2O <=> L-Glutamate + L-2-Aminoadipate 6-semialdehyde + NADH + H+ (R02313, EC 1.5.1.9). Catalysed by alpha-aminoadipic semialdehyde synthase: AASS.
3) L-2-Aminoadipate 6-semialdehyde => L-2-Aminoadipate. L-2-Aminoadipate 6-semialdehyde + NAD+ + H2O <=> L-2-Aminoadipate + NADH + H+ (R03102, EC 1.2.1.31). Catalysed by aldehyde dehydrogenase family 7 member A1: ALDH7A1 (114506858). Alternatively: L-2-Aminoadipate 6-semialdehyde + NADP+ + H2O <=> L-2-Aminoadipate + NADPH + H+ (R03103, EC 1.2.1.31). Catalysed by aldehyde dehydrogenase family 7 member A1: ALDH7A1.
4) L-2-Aminoadipate <=> 2-Oxoadipate. L-2-Aminoadipate + 2-Oxoglutarate <=> 2-Oxoadipate + L-Glutamate (R01939, EC 2.6.1.39). Catalysed by kynurenine/2-aminoadipate aminotransferase: AADAT (114504218).
5) 2-Oxoadipate + Enzyme N6-(lipoyl)lysine => [Dihydrolipoyllysine-residue succinyltransferase] S-glutaryldihydrolipoyllysine. 2-Oxoadipate + Enzyme N6-(lipoyl)lysine <=> [Dihydrolipoyllysine-residue succinyltransferase] S-glutaryldihydrolipoyllysine + CO2 (R01940, EC 1.2.4.-). Catalysed by 2-oxoadipate dehydrogenase E1 component: DHTKD1 (114492871). Alternatively: 2-Oxoadipate + Thiamin diphosphate <=> 4-Carboxy-1-hydroxybutyryl-ThPP + CO2 (R13166, EC 1.2.4.-). Catalysed by 2-oxoadipate dehydrogenase E1 component: DHTKD1. Then: 4-Carboxy-1-hydroxybutyryl-ThPP + Enzyme N6-(lipoyl)lysine <=> [Dihydrolipoyllysine-residue succinyltransferase] S-glutaryldihydrolipoyllysine + Thiamin diphosphate (R13167, EC 1.2.4.-). Catalysed by 2-oxoadipate dehydrogenase E1 component: DHTKD1.
6) [Dihydrolipoyllysine-residue succinyltransferase] S-glutaryldihydrolipoyllysine => Glutaryl-CoA. Glutaryl-CoA + Enzyme N6-(dihydrolipoyl)lysine <=> CoA + [Dihydrolipoyllysine-residue succinyltransferase] S-glutaryldihydrolipoyllysine (R02571, EC 2.3.1.61). Catalysed by 2-oxoglutarate dehydrogenase E2 component (dihydrolipoamide succinyltransferase): DLST (114492552).
  Alternative to steps 5-6: 2-Oxoadipate => Glutaryl-CoA. 2-Oxoadipate + CoA + NAD+ <=> Glutaryl-CoA + CO2 + NADH + H+ (R01933, EC 1.2.1.-). Catalysed by dihydrolipoyl dehydrogenase: DLD (114507640); 2-oxoglutarate dehydrogenase E2 component (dihydrolipoamide succinyltransferase): DLST; 2-oxoadipate dehydrogenase E1 component: DHTKD1.
7) New starting compound: Enzyme N6-(dihydrolipoyl)lysine => Enzyme N6-(lipoyl)lysine. Enzyme N6-(dihydrolipoyl)lysine + NAD+ <=> Enzyme N6-(lipoyl)lysine + NADH + H+ (R07618, EC 1.8.1.4). Catalysed by dihydrolipoyl dehydrogenase: DLD.
8) From the product of step 6: Glutaryl-CoA => Crotonoyl-CoA. Glutaryl-CoA + Electron-transferring flavoprotein <=> Crotonoyl-CoA + Reduced electron-transferring flavoprotein + CO2 (R02488, EC 1.3.8.6). Catalysed by glutaryl-CoA dehydrogenase: GCDH (114503109).
9) Crotonoyl-CoA => (S)-3-Hydroxybutanoyl-CoA. (S)-3-Hydroxybutanoyl-CoA <=> Crotonoyl-CoA + H2O (R03026, EC 4.2.1.17). Catalysed by enoyl-CoA hydratase: ECHS1 (114497264); enoyl-CoA hydratase / 3-hydroxyacyl-CoA dehydrogenase / 3,2-trans-enoyl-CoA isomerase: EHHADH (114490871); enoyl-CoA hydratase / long-chain 3-hydroxyacyl-CoA dehydrogenase: HADHA (114500082).
10) (S)-3-Hydroxybutanoyl-CoA <=> Acetoacetyl-CoA. (S)-3-Hydroxybutanoyl-CoA + NAD+ <=> Acetoacetyl-CoA + NADH + H+ (R01975, EC 1.1.1.35). Catalysed by 3-hydroxyacyl-CoA dehydrogenase: HADH (114492378); enoyl-CoA hydratase / 3-hydroxyacyl-CoA dehydrogenase / 3,2-trans-enoyl-CoA isomerase: EHHADH.

Further reactions
  Acetoacetyl-CoA => Acetyl-CoA. 2 Acetyl-CoA <=> CoA + Acetoacetyl-CoA (R00238, EC 2.3.1.9). Catalysed by acetyl-CoA C-acetyltransferase: ACAT2 (114494196), ACAT1 (114500586).
  L-Pipecolate => (S)-2,3,4,5-Tetrahydropyridine-2-carboxylate. L-Pipecolate + Oxygen <=> (S)-2,3,4,5-Tetrahydropyridine-2-carboxylate + Hydrogen peroxide (R02204, EC 1.5.3.7). Catalysed by sarcosine oxidase / L-pipecolate oxidase: PIPOX (114504020).
  Protein lysine => Procollagen 5-hydroxy-L-lysine. Protein lysine + 2-Oxoglutarate + Oxygen <=> Procollagen 5-hydroxy-L-lysine + Succinate + CO2 (R03376, EC 1.14.11.4). Catalysed by procollagen-lysine,2-oxoglutarate 5-dioxygenase 1: PLOD1 (114496774); procollagen-lysine,2-oxoglutarate 5-dioxygenase 2: PLOD2 (114490451); lysyl hydroxylase/galactosyltransferase/glucosyltransferase: PLOD3 (114500553).
  Procollagen 5-hydroxy-L-lysine => 5-(D-Galactosyloxy)-L-lysine-procollagen. UDP-alpha-D-galactose + Procollagen 5-hydroxy-L-lysine <=> UDP + 5-(D-Galactosyloxy)-L-lysine-procollagen (R03380, EC 2.4.1.50). Catalysed by collagen beta-1,O-galactosyltransferase: COLGALT1 (114503392), COLGALT2 (114511921); lysyl hydroxylase/galactosyltransferase/glucosyltransferase: PLOD3.
  L-Hydroxylysine => 5-Phosphooxy-L-lysine. GTP + L-Hydroxylysine <=> GDP + 5-Phosphooxy-L-lysine (R03378, EC 2.7.1.81). Catalysed by hydroxylysine kinase: HYKK (114488507).
  5-Phosphooxy-L-lysine => L-2-Aminoadipate 6-semialdehyde. 5-Phosphooxy-L-lysine + H2O <=> L-2-Aminoadipate 6-semialdehyde + Ammonia + Orthophosphate (R10270, EC 4.2.3.134). Catalysed by 5-phosphonooxy-L-lysine phospho-lyase: PHYKPL (114510362).
  Protein lysine => Protein N6-methyl-L-lysine. Protein lysine + S-Adenosyl-L-methionine <=> Protein N6-methyl-L-lysine + S-Adenosyl-L-homocysteine (R03875, EC 2.1.1.354, 2.1.1.355, 2.1.1.356, 2.1.1.357, 2.1.1.359, 2.1.1.360, 2.1.1.361, 2.1.1.364, 2.1.1.367, 2.1.1.370, 2.1.1.371, 2.1.1.60). Catalysed by [histone H3]-lysine9 N-methyltransferase (ecotropic virus integration site 1 protein): MECOM (114490488); [histone H3]-lysine4 N-trimethyltransferase ASH1L: ASH1L (114489233); [histone H3]-lysine4 N-trimethyltransferase MLL1: KMT2A (114498625); [histone H3]-lysine4 N-trimethyltransferase MLL2: KMT2D (114512768); [histone H3]-lysine4 N-trimethyltransferase MLL3: KMT2C (114507487); [histone H3]-lysine4 N-trimethyltransferase MLL5: KMT2E (114507268); [histone H3]-lysine9 N-trimethyltransferase SUV39H: SUV39H2 (114492683), SUV39H1 (114504865); [histone H3]-lysine9 N-trimethyltransferase EHMT: EHMT2 (114493954), EHMT1 (114503245); [histone H3]-lysine4 N-trimethyltransferase SETD1: SETD1B (114509374), SETD1A (114512730); [histone H3]-lysine36 N-trimethyltransferase: SETD2 (114501512); [histone H3]-lysine36 N-dimethyltransferase NSD2: NSD2 (114489938); [histone H3]-lysine4 N-dimethyltransferase / [histone H3]-lysine27 N-dimethyltransferase: NSD3 (114508778); [histone H3]-lysine4/36 N-trimethyltransferase SMYD: SMYD1 (114500493), 114512119, SMYD2 (114512168), SMYD3 (114512337); [histone H3]-lysine79 N-trimethyltransferase: DOT1L (114502661); [histone H4]-lysine20 N-methyltransferase SETD8: KMT5A (114509389); [histone H3]-lysine27 N-trimethyltransferase EZH2: EZH2 (114507788); [histone H3]-lysine4 N-methyltransferase: SETD7 (114502804); [histone H3]-lysine9 N-trimethyltransferase PRDM2: PRDM2 (114497456); [histone H3]-lysine36 N-dimethyltransferase SETMAR: 114491621, 114501828; [histone H3]-lysine4 N-trimethyltransferase MLL4: KMT2B (114511083); [histone H3]-lysine36 N-dimethyltransferase NSD1: NSD1 (114510041); [histone H3]-lysine27 N-trimethyltransferase EZH1: EZH1 (114502985); [histone H3]-lysine9 N-trimethyltransferase SETDB2: SETDB2 (114508743); calmodulin-lysine N-methyltransferase: CAMKMT (114500457); [histone H4]-lysine20 N-methyltransferase PRDM6: PRDM6 (114503519); [histone H3]-lysine4 N-trimethyltransferase PRDM7/9: 114489357, 114489918, 114489919, 114490116, 114494508, 114495073, 114496815, 114497005, 114498754, 114499791, 114501796, 114504886, 114504970, 114506163, 114507495, 114511671; [histone H3]-lysine9 N-methyltransferase: PRDM16 (114496387).
  Protein N6-methyl-L-lysine => Protein N6,N6-dimethyl-L-lysine. S-Adenosyl-L-methionine + Protein N6-methyl-L-lysine <=> S-Adenosyl-L-homocysteine + Protein N6,N6-dimethyl-L-lysine (R04866, EC 2.1.1.354, 2.1.1.355, 2.1.1.356, 2.1.1.357, 2.1.1.359, 2.1.1.360, 2.1.1.362, 2.1.1.370, 2.1.1.371, 2.1.1.60). Catalysed by [histone H3]-lysine4 N-trimethyltransferase ASH1L: ASH1L; [histone H3]-lysine4 N-trimethyltransferase MLL1: KMT2A; [histone H3]-lysine4 N-trimethyltransferase MLL2: KMT2D; [histone H3]-lysine4 N-trimethyltransferase MLL3: KMT2C; [histone H3]-lysine4 N-trimethyltransferase MLL5: KMT2E; [histone H3]-lysine9 N-trimethyltransferase SUV39H: SUV39H2, SUV39H1; [histone H3]-lysine9 N-trimethyltransferase EHMT: EHMT2, EHMT1; [histone H3]-lysine4 N-trimethyltransferase SETD1: SETD1B, SETD1A; [histone H3]-lysine36 N-trimethyltransferase: SETD2; [histone H3]-lysine36 N-dimethyltransferase NSD2: NSD2; [histone H3]-lysine4 N-dimethyltransferase / [histone H3]-lysine27 N-dimethyltransferase: NSD3; [histone H3]-lysine4/36 N-trimethyltransferase SMYD: SMYD1, 114512119, SMYD2, SMYD3; [histone H3]-lysine79 N-trimethyltransferase: DOT1L; [histone H4]-N-methyl-L-lysine20 N-methyltransferase: KMT5B (114499232), KMT5C (114511636); [histone H3]-lysine27 N-trimethyltransferase EZH2: EZH2; [histone H3]-lysine9 N-trimethyltransferase PRDM2: PRDM2; [histone H3]-lysine36 N-dimethyltransferase SETMAR: 114491621, 114501828; [histone H3]-lysine4 N-trimethyltransferase MLL4: KMT2B; [histone H3]-lysine36 N-dimethyltransferase NSD1: NSD1; [histone H3]-lysine27 N-trimethyltransferase EZH1: EZH1; [histone H3]-lysine9 N-trimethyltransferase SETDB2: SETDB2; calmodulin-lysine N-methyltransferase: CAMKMT; [histone H3]-lysine4 N-trimethyltransferase PRDM7/9: 114489357, 114489918, 114489919, 114490116, 114494508, 114495073, 114496815, 114497005, 114498754, 114499791, 114501796, 114504886, 114504970, 114506163, 114507495, 114511671.
  Protein N6,N6-dimethyl-L-lysine => Protein N6,N6,N6-trimethyl-L-lysine. S-Adenosyl-L-methionine + Protein N6,N6-dimethyl-L-lysine <=> S-Adenosyl-L-homocysteine + Protein N6,N6,N6-trimethyl-L-lysine (R04867, EC 2.1.1.354, 2.1.1.355, 2.1.1.356, 2.1.1.359, 2.1.1.360, 2.1.1.366, 2.1.1.60). Catalysed by [histone H3]-lysine4 N-trimethyltransferase ASH1L: ASH1L; [histone H3]-lysine4 N-trimethyltransferase MLL1: KMT2A; [histone H3]-lysine4 N-trimethyltransferase MLL2: KMT2D; [histone H3]-lysine4 N-trimethyltransferase MLL3: KMT2C; [histone H3]-lysine4 N-trimethyltransferase MLL5: KMT2E; [histone H3]-lysine9 N-trimethyltransferase SUV39H: SUV39H2, SUV39H1; [histone H3]-lysine9 N-trimethyltransferase EHMT: EHMT2, EHMT1; [histone H3]-N6,N6-dimethyl-lysine9 N-methyltransferase: SETDB1 (114488934); [histone H3]-lysine4 N-trimethyltransferase SETD1: SETD1B, SETD1A; [histone H3]-lysine36 N-trimethyltransferase: SETD2; [histone H3]-lysine36 N-dimethyltransferase NSD2: NSD2; [histone H3]-lysine4 N-dimethyltransferase / [histone H3]-lysine27 N-dimethyltransferase: NSD3; [histone H3]-lysine4/36 N-trimethyltransferase SMYD: SMYD1, 114512119, SMYD2, SMYD3; [histone H3]-lysine79 N-trimethyltransferase: DOT1L; [histone H3]-lysine27 N-trimethyltransferase EZH2: EZH2; [histone H3]-lysine9 N-trimethyltransferase PRDM2: PRDM2; [histone H3]-lysine4 N-trimethyltransferase MLL4: KMT2B; [histone H3]-lysine36 N-dimethyltransferase NSD1: NSD1; [histone H3]-lysine27 N-trimethyltransferase EZH1: EZH1; [histone H3]-lysine9 N-trimethyltransferase SETDB2: SETDB2; calmodulin-lysine N-methyltransferase: CAMKMT; [histone H3]-lysine4 N-trimethyltransferase PRDM7/9: 114489357, 114489918, 114489919, 114490116, 114494508, 114495073, 114496815, 114497005, 114498754, 114499791, 114501796, 114504886, 114504970, 114506163, 114507495, 114511671.
  4-Trimethylammoniobutanal => 4-Trimethylammoniobutanoate. 4-Trimethylammoniobutanal + NAD+ + H2O <=> 4-Trimethylammoniobutanoate + NADH + H+ (R03283, EC 1.2.1.3, 1.2.1.47). Catalysed by aldehyde dehydrogenase (NAD+): ALDH1B1 (114499240), ALDH2 (114509749), ALDH16A1 (114511224), ALDH3A2 (114515124); aldehyde dehydrogenase family 9 member A1: ALDH9A1 (114512161); aldehyde dehydrogenase family 7 member A1: ALDH7A1.
  4-Trimethylammoniobutanoate => Carnitine. 4-Trimethylammoniobutanoate + 2-Oxoglutarate + Oxygen <=> Carnitine + Succinate + CO2 (R02397, EC 1.14.11.1). Catalysed by gamma-butyrobetaine dioxygenase: BBOX1 (114500352).

Compounds on the reference map, across all species
Acetyl-CoA; 2-Oxoglutarate; Glycine; Succinate; L-Lysine; Thiamin diphosphate; Butanoyl-CoA; Acetoacetate; 2-Oxoadipate; Acetoacetyl-CoA; L-Pipecolate; 5-Aminopentanoate; N6-(L-1,3-Dicarboxypropyl)-L-lysine; (S)-2,3,4,5-Tetrahydropyridine-2-carboxylate; Carnitine; Glutarate; Glutaryl-CoA; D-Lysine; Crotonoyl-CoA; L-2-Aminoadipate; 5-Aminopentanamide; (R)-2-Hydroxyglutarate; (3S)-3,6-Diaminohexanoate; (S)-3-Hydroxybutanoyl-CoA; 4-Trimethylammoniobutanal; 4-Trimethylammoniobutanoate; (3S,5S)-3,5-Diaminohexanoate; Procollagen 5-hydroxy-L-lysine; (3S)-3-Hydroxy-N6,N6,N6-trimethyl-L-lysine; Cadaverine; Protein lysine; N6-Acetyl-L-lysine; 5-Acetamidopentanoate; (S)-2-Hydroxyglutarate; 6-Amino-2-oxohexanoate; 5-Oxopentanoate; 5-Phosphooxy-L-lysine; (S)-5-Amino-3-oxohexanoic acid; N6,N6,N6-Trimethyl-L-lysine; D-Lysopine; L-2-Aminoadipate 6-semialdehyde; Delta1-Piperideine-2-carboxylate; 5-(D-Galactosyloxy)-L-lysine-procollagen; (2R,5S)-2,5-Diaminohexanoate; L-3-Aminobutyryl-CoA; Protein N6-methyl-L-lysine; Protein N6,N6-dimethyl-L-lysine; Protein N6,N6,N6-trimethyl-L-lysine; 6-Acetamido-2-oxohexanoate; 2-Amino-5-oxohexanoate; [Dihydrolipoyllysine-residue succinyltransferase] S-glutaryldihydrolipoyllysine; 5-Aminopentanal; Enzyme N6-(lipoyl)lysine; Enzyme N6-(dihydrolipoyl)lysine; L-Hydroxylysine; 4-Carboxy-1-hydroxybutyryl-ThPP

Modules complete in this genome
  Lysine degradation, lysine => saccharopine => acetoacetyl-CoA (M00032)

Related pathways
  Citrate cycle (TCA cycle); Biotin metabolism
